Glycolysis / Gluconeogenesis - Aeromicrobium sp. A1-2
KEGG pathway aeb00010
Organism: Aeromicrobium sp. A1-2 (Prokaryotes > Bacteria > Actinomycetota > Aeromicrobium)
Genes are placed on KEGG's reference pathway by orthology. The organism may not use every step.
Class: Metabolism > Carbohydrate metabolism

## Glycolysis (Embden-Meyerhof pathway), glucose => pyruvate (module M00001, complete in this genome)
Step 1: alpha-D-Glucose => alpha-D-Glucose 6-phosphate. ATP + alpha-D-Glucose <=> ADP + alpha-D-Glucose 6-phosphate (R01786, EC 2.7.1.2). Catalysed by glucokinase: C6I20_05550, C6I20_05555.
Step 2: alpha-D-Glucose 6-phosphate <=> D-Fructose 6-phosphate (R13199, EC 5.3.1.9). Catalysed by glucose-6-phosphate isomerase: C6I20_06420.
Step 3: D-Fructose 6-phosphate => D-Fructose 1,6-bisphosphate. ATP + D-Fructose 6-phosphate <=> ADP + D-Fructose 1,6-bisphosphate (R00756, EC 2.7.1.11). Catalysed by 6-phosphofructokinase 1: C6I20_16160; ATP-dependent phosphofructokinase / diphosphate-dependent phosphofructokinase: C6I20_05575.
Step 4: D-Fructose 1,6-bisphosphate <=> Glycerone phosphate + D-Glyceraldehyde 3-phosphate (R01068, EC 4.1.2.13). Catalysed by fructose-bisphosphate aldolase, class II: C6I20_13945.
Step 5: Glycerone phosphate <=> D-Glyceraldehyde 3-phosphate. D-Glyceraldehyde 3-phosphate <=> Glycerone phosphate (R01015, EC 5.3.1.1). Catalysed by triosephosphate isomerase (TIM): C6I20_06390.
Step 6: D-Glyceraldehyde 3-phosphate <=> 3-Phospho-D-glyceroyl phosphate. D-Glyceraldehyde 3-phosphate + Orthophosphate + NAD+ <=> 3-Phospho-D-glyceroyl phosphate + NADH + H+ (R01061, EC 1.2.1.12). Catalysed by glyceraldehyde 3-phosphate dehydrogenase (phosphorylating): gap (C6I20_06380).
Step 7: 3-Phospho-D-glyceroyl phosphate <=> 3-Phospho-D-glycerate. ATP + 3-Phospho-D-glycerate <=> ADP + 3-Phospho-D-glyceroyl phosphate (R01512, EC 2.7.2.3). Catalysed by phosphoglycerate kinase: pgk (C6I20_06385).
Step 8: 3-Phospho-D-glycerate <=> 2-Phospho-D-glycerate. 2-Phospho-D-glycerate <=> 3-Phospho-D-glycerate (R01518, EC 5.4.2.11). Catalysed by 2,3-bisphosphoglycerate-dependent phosphoglycerate mutase: C6I20_13170.
Step 9: 2-Phospho-D-glycerate <=> Phosphoenolpyruvate. 2-Phospho-D-glycerate <=> Phosphoenolpyruvate + H2O (R00658, EC 4.2.1.11). Catalysed by enolase 1/2/3: C6I20_11955.
Step 10: Phosphoenolpyruvate => Pyruvate. ATP + Pyruvate <=> ADP + Phosphoenolpyruvate (R00200, EC 2.7.1.40). Catalysed by pyruvate kinase: pyk (C6I20_05900).

## Gluconeogenesis, oxaloacetate => fructose-6P (module M00003, complete in this genome)
Step 1: Oxaloacetate => Phosphoenolpyruvate. GTP + Oxaloacetate <=> GDP + Phosphoenolpyruvate + CO2 (R00431, EC 4.1.1.32). Catalysed by phosphoenolpyruvate carboxykinase (GTP): C6I20_15015, C6I20_15270. Alternatively: ITP + Oxaloacetate <=> IDP + Phosphoenolpyruvate + CO2 (R00726, EC 4.1.1.32). Catalysed by phosphoenolpyruvate carboxykinase (GTP): C6I20_15015, C6I20_15270.
Step 2: Phosphoenolpyruvate <=> 2-Phospho-D-glycerate. Reaction R00658 (C6I20_11955), as in step 9 of module M00001.
Step 3: 2-Phospho-D-glycerate <=> 3-Phospho-D-glycerate. Reaction R01518 (C6I20_13170), as in step 8 of module M00001.
Step 4: 3-Phospho-D-glycerate <=> 3-Phospho-D-glyceroyl phosphate. Reaction R01512 (pgk), as in step 7 of module M00001.
Step 5: 3-Phospho-D-glyceroyl phosphate <=> D-Glyceraldehyde 3-phosphate. Reaction R01061 (gap), as in step 6 of module M00001.
Step 6: D-Glyceraldehyde 3-phosphate <=> Glycerone phosphate. Reaction R01015 (C6I20_06390), as in step 5 of module M00001.
Step 7: Glycerone phosphate + D-Glyceraldehyde 3-phosphate <=> D-Fructose 1,6-bisphosphate. Reaction R01068 (C6I20_13945), as in step 4 of module M00001.
Step 8: D-Fructose 1,6-bisphosphate => D-Fructose 6-phosphate. D-Fructose 1,6-bisphosphate + H2O <=> D-Fructose 6-phosphate + Orthophosphate (R00762, EC 3.1.3.11). Catalysed by fructose-1,6-bisphosphatase II: glpX (C6I20_11655).

## Pyruvate oxidation, pyruvate => acetyl-CoA (module M00307, complete in this genome)
Step 1: Pyruvate + Thiamin diphosphate => 2-(alpha-Hydroxyethyl)thiamine diphosphate. Pyruvate + Thiamin diphosphate <=> 2-(alpha-Hydroxyethyl)thiamine diphosphate + CO2 (R00014, EC 1.2.4.1). Catalysed by pyruvate dehydrogenase E1 component: aceE (C6I20_04910).
Step 2: 2-(alpha-Hydroxyethyl)thiamine diphosphate + Enzyme N6-(lipoyl)lysine <=> [Dihydrolipoyllysine-residue acetyltransferase] S-acetyldihydrolipoyllysine + Thiamin diphosphate (R03270, EC 1.2.4.1). Catalysed by pyruvate dehydrogenase E1 component: aceE.
Step 3: [Dihydrolipoyllysine-residue acetyltransferase] S-acetyldihydrolipoyllysine <=> Acetyl-CoA + Enzyme N6-(dihydrolipoyl)lysine. Acetyl-CoA + Enzyme N6-(dihydrolipoyl)lysine <=> CoA + [Dihydrolipoyllysine-residue acetyltransferase] S-acetyldihydrolipoyllysine (R02569, EC 2.3.1.12). Catalysed by pyruvate dehydrogenase E2 component (dihydrolipoyllysine-residue acetyltransferase): sucB (C6I20_05385).
* Alternative to steps 1-3: Pyruvate => Acetyl-CoA. Pyruvate + CoA + NAD+ <=> Acetyl-CoA + CO2 + NADH + H+ (R00209, EC 1.2.1.104). Catalysed by pyruvate dehydrogenase E1 component: aceE; dihydrolipoyl dehydrogenase: lpdA (C6I20_05390); pyruvate dehydrogenase E2 component (dihydrolipoyllysine-residue acetyltransferase): sucB.
Step 4: Enzyme N6-(dihydrolipoyl)lysine <=> Enzyme N6-(lipoyl)lysine. Enzyme N6-(dihydrolipoyl)lysine + NAD+ <=> Enzyme N6-(lipoyl)lysine + NADH + H+ (R07618, EC 1.8.1.4). Catalysed by dihydrolipoyl dehydrogenase: lpdA.

## Further reactions
* alpha-D-Glucose <=> beta-D-Glucose (R01602, EC 5.1.3.3). Catalysed by aldose 1-epimerase: C6I20_06325.
* beta-D-Glucose => beta-D-Glucose 6-phosphate. ATP + beta-D-Glucose <=> ADP + beta-D-Glucose 6-phosphate (R01600, EC 2.7.1.2). Catalysed by glucokinase: C6I20_05550, C6I20_05555.
* alpha-D-Glucose 6-phosphate <=> beta-D-Glucose 6-phosphate (R02739, EC 5.3.1.9). Catalysed by glucose-6-phosphate isomerase: C6I20_06420.
* alpha-D-Glucose 6-phosphate <=> beta-D-Fructose 6-phosphate (R02740, EC 5.3.1.9). Catalysed by glucose-6-phosphate isomerase: C6I20_06420.
* D-Fructose 6-phosphate <=> D-Fructose 1,6-bisphosphate. Diphosphate + D-Fructose 6-phosphate <=> Orthophosphate + D-Fructose 1,6-bisphosphate (R00764, EC 2.7.1.90). Catalysed by ATP-dependent phosphofructokinase / diphosphate-dependent phosphofructokinase: C6I20_05575.
* Pyruvate <=> Phosphoenolpyruvate. ATP + Pyruvate + Orthophosphate <=> AMP + Phosphoenolpyruvate + Diphosphate (R00206, EC 2.7.9.1). Catalysed by pyruvate, orthophosphate dikinase: C6I20_07890.
* Acetate => Acetyl-CoA. ATP + Acetate + CoA <=> AMP + Diphosphate + Acetyl-CoA (R00235, EC 6.2.1.1). Catalysed by acetyl-CoA synthetase: acs (C6I20_14295).
* Acetaldehyde <=> Acetate. Acetaldehyde + NAD+ + H2O <=> Acetate + NADH + H+ (R00710, EC 1.2.1.3). Catalysed by aldehyde dehydrogenase (NAD+): C6I20_02215.
* Acetaldehyde <=> Acetate. Acetaldehyde + NADP+ + H2O <=> Acetate + NADPH + H+ (R00711, EC 1.2.1.-). Catalysed by aldehyde dehydrogenase: C6I20_12710.

## Modules complete in this genome
* Glycolysis, core module involving three-carbon compounds (M00002)
* Gluconeogenesis, oxaloacetate => fructose-6P (M00003)
* Glycolysis (Embden-Meyerhof pathway), glucose => pyruvate (M00001)
* Pyruvate oxidation, pyruvate => acetyl-CoA (M00307)
